Pathway: Propanoate metabolism - Acinetobacter oleivorans
KEGG pathway acd00640
Organism: Acinetobacter oleivorans (Prokaryotes > Bacteria > other Gammaproteobacteria > Acinetobacter)
Genes are placed on KEGG's reference pathway by orthology. The organism may not use every step.
Class: Metabolism > Carbohydrate metabolism

[Methylcitrate cycle (module M00982, complete in this genome)]
(1) Oxaloacetate + Propanoyl-CoA <=> 2-Methylcitrate. 2-Methylcitrate + CoA <=> Propanoyl-CoA + Oxaloacetate + H2O (R00931, EC 2.3.3.5). Catalysed by 2-methylcitrate synthase: AOLE_19000.
(2) 2-Methylcitrate => 2-Methyl-trans-aconitate. 2-Methylcitrate <=> 2-Methyl-trans-aconitate + H2O (R11263, EC 4.2.1.117). Catalysed by 2-methylcitrate dehydratase (2-methyl-trans-aconitate forming): AOLE_18995.
(3) 2-Methyl-trans-aconitate <=> (Z)-But-2-ene-1,2,3-tricarboxylate (R11264, EC 5.3.3.-). Catalysed by 2-methylaconitate isomerase: AOLE_03400.
(4) (Z)-But-2-ene-1,2,3-tricarboxylate <=> (2S,3R)-3-Hydroxybutane-1,2,3-tricarboxylate. (2S,3R)-3-Hydroxybutane-1,2,3-tricarboxylate <=> (Z)-But-2-ene-1,2,3-tricarboxylate + H2O (R04425, EC 4.2.1.99). Catalysed by aconitate hydratase 2 / 2-methylisocitrate dehydratase: AOLE_06510.
(5) (2S,3R)-3-Hydroxybutane-1,2,3-tricarboxylate <=> Succinate. (2S,3R)-3-Hydroxybutane-1,2,3-tricarboxylate <=> Pyruvate + Succinate (R00409, EC 4.1.3.30). Catalysed by methylisocitrate lyase: prpB (AOLE_19005).
(6) Succinate => Fumarate. Quinone + Succinate <=> Hydroquinone + Fumarate (R02164, EC 1.3.5.1). Catalysed by succinate dehydrogenase flavoprotein subunit: sdhA (AOLE_03695); succinate dehydrogenase iron-sulfur subunit: sdhB (AOLE_03700); succinate dehydrogenase cytochrome b subunit: AOLE_03685; succinate dehydrogenase membrane anchor subunit: AOLE_03690.
(7) Fumarate => (S)-Malate. (S)-Malate <=> Fumarate + H2O (R01082, EC 4.2.1.2). Catalysed by fumarate hydratase, class I: AOLE_17010; fumarate hydratase, class II: fumC (AOLE_07235).
(8) (S)-Malate => Oxaloacetate. (S)-Malate + NAD+ <=> Oxaloacetate + NADH + H+ (R00342, EC 1.1.1.37). Catalysed by malate dehydrogenase: AOLE_02365. Alternatively: (S)-Malate + Quinone <=> Oxaloacetate + Hydroquinone (R00361, EC 1.1.5.4). Catalysed by malate dehydrogenase (quinone): AOLE_14730.

[Further reactions]
Propanoyl-CoA <=> Propenoyl-CoA. Electron-transferring flavoprotein + Propanoyl-CoA <=> Reduced electron-transferring flavoprotein + Propenoyl-CoA (R04432, EC 1.3.8.1). Catalysed by butyryl-CoA dehydrogenase: AOLE_18805.
Propenoyl-CoA <=> 3-Hydroxypropionyl-CoA. 3-Hydroxypropionyl-CoA <=> Propenoyl-CoA + H2O (R03045, EC 4.2.1.17). Catalysed by enoyl-CoA hydratase: AOLE_12910, AOLE_18800, AOLE_11925; 3-hydroxyacyl-CoA dehydrogenase / enoyl-CoA hydratase / 3-hydroxybutyryl-CoA epimerase: AOLE_02960; 3-hydroxyacyl-CoA dehydrogenase / enoyl-CoA hydratase / 3-hydroxybutyryl-CoA epimerase / enoyl-CoA isomerase: fadB (AOLE_17905).
3-Oxopropanoate => Acetyl-CoA. 3-Oxopropanoate + CoA + NAD+ <=> Acetyl-CoA + CO2 + NADH + H+ (R00705, EC 1.2.1.18, 1.2.1.27). Catalysed by malonate-semialdehyde dehydrogenase (acetylating) / methylmalonate-semialdehyde dehydrogenase: AOLE_09085, AOLE_18820.
3-Oxopropanoate => Acetyl-CoA. 3-Oxopropanoate + CoA + NADP+ <=> Acetyl-CoA + CO2 + NADPH + H+ (R00706, EC 1.2.1.18). Catalysed by malonate-semialdehyde dehydrogenase (acetylating) / methylmalonate-semialdehyde dehydrogenase: AOLE_09085, AOLE_18820.
Propanoyl-CoA => (S)-Methylmalonyl-CoA. ATP + Propanoyl-CoA + HCO3- <=> ADP + Orthophosphate + (S)-Methylmalonyl-CoA (R01859, EC 6.4.1.3). Catalysed by acetyl-CoA/propionyl-CoA/long-chain acyl-CoA carboxylase, biotin carboxylase, biotin carboxyl carrier protein: AOLE_12485.
Propanoyl-CoA <=> Propionyladenylate. Propionyladenylate + CoA <=> AMP + Propanoyl-CoA (R00926, EC 6.2.1.1). Catalysed by acetyl-CoA synthetase: AOLE_00840, AOLE_18810.
Propionyladenylate <=> Propanoate. ATP + Propanoate <=> Diphosphate + Propionyladenylate (R01354, EC 6.2.1.1). Catalysed by acetyl-CoA synthetase: AOLE_00840, AOLE_18810.
Propanoyl phosphate <=> Propanoyl-CoA. Propanoyl-CoA + Orthophosphate <=> Propanoyl phosphate + CoA (R00921, EC 2.3.1.8). Catalysed by phosphate acetyltransferase: AOLE_17005.
Enzyme N6-(dihydrolipoyl)lysine => Enzyme N6-(lipoyl)lysine. Enzyme N6-(dihydrolipoyl)lysine + NAD+ <=> Enzyme N6-(lipoyl)lysine + NADH + H+ (R07618, EC 1.8.1.4). Catalysed by dihydrolipoyl dehydrogenase: AOLE_03725, AOLE_02565, AOLE_10245.
Propanoate <=> Propanoyl phosphate. ATP + Propanoate <=> ADP + Propanoyl phosphate (R01353, EC 2.7.2.1). Catalysed by acetate kinase: AOLE_17000.
3-Oxopropanoate <=> beta-Alanine. L-Alanine + 3-Oxopropanoate <=> Pyruvate + beta-Alanine (R00907, EC 2.6.1.18). Catalysed by beta-alanine--pyruvate transaminase: AOLE_09080.
beta-Alanine <=> 3-Oxopropanoate. beta-Alanine + 2-Oxoglutarate <=> 3-Oxopropanoate + L-Glutamate (R00908, EC 2.6.1.19). Catalysed by 4-aminobutyrate aminotransferase: AOLE_00990.
Acetyl-CoA => Malonyl-CoA. ATP + Acetyl-CoA + HCO3- <=> ADP + Orthophosphate + Malonyl-CoA (R00742, EC 6.4.1.2). Catalysed by acetyl-CoA carboxylase, biotin carboxylase subunit: AOLE_07070; acetyl-CoA carboxylase carboxyl transferase subunit alpha: AOLE_16420; acetyl-CoA carboxylase carboxyl transferase subunit beta: AOLE_02890; acetyl-CoA carboxylase biotin carboxyl carrier protein: AOLE_07075; acetyl-CoA/propionyl-CoA/long-chain acyl-CoA carboxylase, biotin carboxylase, biotin carboxyl carrier protein: AOLE_12485.
(S)-Methylmalonate semialdehyde => Propanoyl-CoA. (S)-Methylmalonate semialdehyde + CoA + NAD+ <=> Propanoyl-CoA + CO2 + NADH + H+ (R00935, EC 1.2.1.27). Catalysed by malonate-semialdehyde dehydrogenase (acetylating) / methylmalonate-semialdehyde dehydrogenase: AOLE_09085, AOLE_18820.
Succinate <=> Succinyl-CoA. ATP + Succinate + CoA <=> ADP + Orthophosphate + Succinyl-CoA (R00405, EC 6.2.1.5). Catalysed by succinyl-CoA synthetase alpha subunit: AOLE_03735; succinyl-CoA synthetase beta subunit: sucC (AOLE_03730).

[Modules complete in this genome]
Methylcitrate cycle (M00982)
